2015348.3 (emmamglass/ProbioticsAndWomensHealth): Chloroalkane and chloroalkene degradation
Organism: Burkholderia aenigmatica
10 reactions and 37 genes.
The model file names no subsystems; reactions are grouped by the subsystem or pathway that their identifiers have in BiGG, VMH, KEGG or MetaCyc, so a group may be only a fragment of its pathway.
Gene identifiers with a prefix, such as sera:Ser39006_005330, appear to be sequence matches in KEGG and can belong to other species.

1. Reduced Ferredoxin:Acetylene Oxidoreductase (Atp-Hydrolysing) (rxn06926_c), EC 1.18.6.1
   Ethyne + H2O + ATP + H+ + Reducedferredoxin ⇌ Ethylene + ADP + Phosphate + Oxidizedferredoxin  (cytosol)
   Genes: sera:Ser39006_005330 or mfs:MFS40622_1279 or dsy:DSY0362

2. cis-1,3-Dichloropropene chlorohydrolase (rxn03669_c), EC 3.8.1.5
   cis-1,3-Dichloropropene + H2O ⇌ H+ + Cl- + cis-3-Chloro-2-propene-1-ol  (cytosol)
   Genes: dia:Dtpsy_1592 or msp:Mspyr1_33480

3. 1,2-Dichloroethane halidohydrolase (rxn03596_c), EC 3.8.1.5
   Dutch liquid + H2O ⇌ 2-Chloroethanol + H+ + Cl-  (cytosol)
   Genes: dia:Dtpsy_1592 or msp:Mspyr1_33480

4. trans-1,3-Dichloropropene chlorohydrolase (rxn03668_c), EC 3.8.1.5
   trans-1,3-Dichloropropene + H2O ⇌ trans-3-Chloro-2-propene-1-ol + H+ + Cl-  (cytosol)
   Genes: dia:Dtpsy_1592 or msp:Mspyr1_33480

5. 2-Chloroethanol:Cytochrome C Oxidoreductase (rxn03597_c), EC 1.1.2.8
   Pyrroloquinoline-quinone + 2-Chloroethanol → 2-Chloroethanal + PQQH2  (cytosol)
   Genes: pspw:BJG93_19660

6. Chloroacetaldehyde:NAD+ oxidoreductase (rxn03598_c), EC 1.2.1.-, 1.2.1.3
   2-Chloroethanal + H2O + NAD ⇌ Chloroacetic acid + NADH + 2 H+  (cytosol)
   Genes: bstl:BBJ41_29840 or ctt:CtCNB1_3907 or cbw:RR42_s1907 or bur:Bcep18194_A5054 or bxe:Bxe_A0172 or bur:Bcep18194_C6785 or aab:A4R43_30060 or bur:Bcep18194_A5745 or cnc:CNE_BB1p05400 or bcep:APZ15_22865 or bur:Bcep18194_C7546 or cari:FNU76_16185 or sld:T261_0279

7. cis-3-Chloro-2-propene-1-ol:NAD+ oxidoreductase (rxn14089_c), EC 1.1.1.1
   cis-3-Chloro-2-propene-1-ol + NAD ⇌ NADH + H+ + cis-3-Chloroallyl aldehyde  (cytosol)
   Genes: bur:Bcep18194_B2077 or bul:BW21_1944 or bgz:XH91_13140 or rle:pRL100135 or bcon:NL30_04430 or bct:GEM_4746 or kmi:VW41_01710 or bxe:Bxe_C1266 or reh:H16_B1699 or rpb:RPB_1148 or bur:Bcep18194_A5935 or bcn:Bcen_4742 or atu:Atu1595

8. rxn06890 (rxn06890_c), EC 1.2.1.3
   cis-3-Chloroallyl aldehyde + H2O → cis-3-Chloroacrylic acid + 3 H+  (cytosol)
   Genes: bstl:BBJ41_29840 or ctt:CtCNB1_3907 or cbw:RR42_s1907 or bur:Bcep18194_A5054 or bxe:Bxe_A0172 or bur:Bcep18194_C6785 or aab:A4R43_30060 or bur:Bcep18194_A5745 or cnc:CNE_BB1p05400 or bcep:APZ15_22865 or bur:Bcep18194_C7546 or cari:FNU76_16185 or sld:T261_0279

9. Formaldehyde dehydrogenase (rxn33272_c), EC 1.2.1.46
   H2O + NAD + Formaldehyde ⇌ NADH + Formate + 2 H+  (cytosol)
   Genes: bvi:Bcep1808_3428 or malk:MalAC0309_0109 or bur:Bcep18194_B0564 or har:HEAR2048

10. ethylene oxide hydrolase (rxn04074_c), EC 3.3.2.10
   1,2-Ethanediol → Ethylene oxide + H2O  (cytosol)
   Genes: sch:Sphch_3450

Genes: bstl:BBJ41_29840, ctt:CtCNB1_3907, cbw:RR42_s1907, bur:Bcep18194_A5054, bxe:Bxe_A0172, bur:Bcep18194_C6785, aab:A4R43_30060, bur:Bcep18194_A5745, cnc:CNE_BB1p05400, bcep:APZ15_22865, bur:Bcep18194_C7546, cari:FNU76_16185, sld:T261_0279, sera:Ser39006_005330, mfs:MFS40622_1279, dsy:DSY0362, bur:Bcep18194_B2077, bul:BW21_1944, bgz:XH91_13140, rle:pRL100135, bcon:NL30_04430, bct:GEM_4746, kmi:VW41_01710, bxe:Bxe_C1266, reh:H16_B1699, rpb:RPB_1148, bur:Bcep18194_A5935, bcn:Bcen_4742, atu:Atu1595, dia:Dtpsy_1592, msp:Mspyr1_33480, bvi:Bcep1808_3428, malk:MalAC0309_0109, bur:Bcep18194_B0564, har:HEAR2048, sch:Sphch_3450, pspw:BJG93_19660